One subsystem of EMBL GEMs Legionella israelensis Bercovier 4, a genome-scale metabolic model of Legionella israelensis Bercovier 4: 3 reactions and 3 genes.
The model file names no subsystems; reactions are grouped by the subsystem or pathway that their identifiers have in BiGG, VMH, KEGG or MetaCyc, so a group may be only a fragment of its pathway.

reaction | equation | compartment | EC | gene rule | PMID
DCTP deaminase | CTP + H+ + H2O -> Ammonium + UTP | cytosol | 3.5.4.13 | WP_058501283.1 | -
Nucleoside-triphosphatase (UTP) | H2O + UTP -> H+ + Phosphate + UDP | cytosol | 3.6.1.5 | WP_082636580.1 | -
Uridine kinase (ITP:Uridine) | ITP + Uridine -> H+ + IDP + UMP | cytosol | 2.7.1.48 | WP_058501912.1 | -

Genes: WP_058501283.1, WP_082636580.1, WP_058501912.1

Subsystem: Pyrimidine metabolism